A KEGG organism pathway
Organism: Rhizobium hidalgonense (Prokaryotes > Bacteria > Alphaproteobacteria > Rhizobium)
Genes are placed on KEGG's reference pathway by orthology. The organism may not use every step.

Genes
rpoB (FFM81_012760): DNA-directed RNA polymerase subunit beta [K03043; EC 2.7.7.6]
rpoC (FFM81_012755): DNA-directed RNA polymerase subunit beta' [K03046; EC 2.7.7.6]
FFM81_012600: DNA-directed RNA polymerase subunit alpha [K03040; EC 2.7.7.6]
FFM81_014160: DNA-directed RNA polymerase subunit omega [K03060; EC 2.7.7.6]

Name of this pathway: RNA polymerase - Rhizobium hidalgonense
KEGG pathway rhid03020
Class: Genetic Information Processing > Transcription
